# Cell wall organisation > pectin > rhamnogalacturonan I > biosynthesis

Organism: Chenopodium quinoa
Source: MapMan bin assignment (PLAZA 5.0)

Cell wall organisation > pectin > rhamnogalacturonan I > biosynthesis > rhamnosyltransferase (6):
- AUR62023151
- AUR62032141
- LOC110705763 (uncharacterized protein At1g04910-like)
- LOC110706361 (uncharacterized protein At1g04910-like)
- LOC110713001 (uncharacterized protein At1g04910-like)
- LOC110722231 (uncharacterized protein At1g04910-like)

Cell wall organisation > pectin > rhamnogalacturonan I > biosynthesis > 1,5-alpha-arabinosyltransferase (1):
LOC110733211

Cell wall organisation > pectin > rhamnogalacturonan I > biosynthesis > beta-1,4-galactosyltransferase (8):
LOC110711463, AUR62040992, AUR62025204, AUR62028971, AUR62042813, AUR62042978, AUR62040993, AUR62042812

Identifier: 21.3.2.1
Parent bin: Cell wall organisation > pectin > rhamnogalacturonan I
Child terms with annotated genes: Cell wall organisation > pectin > rhamnogalacturonan I > biosynthesis > rhamnosyltransferase (6); Cell wall organisation > pectin > rhamnogalacturonan I > biosynthesis > 1,5-alpha-arabinosyltransferase (1); Cell wall organisation > pectin > rhamnogalacturonan I > biosynthesis > beta-1,4-galactosyltransferase (8)
